1-deoxy-D-xylulose 5-phosphate biosynthesis in Klenkia brasiliensis

Class: Metabolic intermediate biosynthesis. Proteins placed by automatic annotation (unreviewed entries).

Sub-pathway: 1-deoxy-D-xylulose 5-phosphate from D-glyceraldehyde 3-phosphate and pyruvate
Step 1 of 1: 1-deoxy-D-xylulose-5-phosphate synthase (EC 2.2.1.7). Genes: dxs (SAMN05660324_2311, A0A1G7T6W0)
  D-glyceraldehyde 3-phosphate + pyruvate + H(+) = 1-deoxy-D-xylulose 5-phosphate + CO2 [RHEA:12605]
